Chorismate biosynthesis in Indolivaga macrotermitis

Class: Metabolic intermediate biosynthesis. Proteins placed by automatic annotation (unreviewed entries).

Sub-pathway: chorismate from D-erythrose 4-phosphate and phosphoenolpyruvate
Step 3 of 7: 3-dehydroquinate dehydratase (EC 4.2.1.10). Genes: aroQ (SAMN05444362_101423, A0A1M4TUX3)
  3-dehydroquinate = 3-dehydroshikimate + H2O [RHEA:21096]
Step 5 of 7: shikimate kinase (EC 2.7.1.71). Genes: aroK (SAMN05444362_10959, A0A1M5DUC4)
  shikimate + ATP = 3-phosphoshikimate + ADP + H(+) [RHEA:13121]
Step 6 of 7: 3-phosphoshikimate 1-carboxyvinyltransferase (EC 2.5.1.19). Genes: aroA (SAMN05444362_101520, A0A1M4U738)
  3-phosphoshikimate + phosphoenolpyruvate = 5-O-(1-carboxyvinyl)-3-phosphoshikimate + phosphate [RHEA:21256]
Step 7 of 7: chorismate synthase (EC 4.2.3.5). Genes: aroC (SAMN05444362_113114, A0A1M5GBG6)
  5-O-(1-carboxyvinyl)-3-phosphoshikimate = chorismate + phosphate [RHEA:21020]
